Vesicle trafficking > Golgi-ER retrograde trafficking > vesicle tethering > COG tethering complex
Ceratophyllum demersum, MapMan bin assignment (PLAZA 5.0)

Identifier: 22.2.3.1
Parent bin: Vesicle trafficking > Golgi-ER retrograde trafficking > vesicle tethering
Child terms with annotated genes: Vesicle trafficking > Golgi-ER retrograde trafficking > vesicle tethering > COG tethering complex > component COG1 (2); Vesicle trafficking > Golgi-ER retrograde trafficking > vesicle tethering > COG tethering complex > component COG2 (1); Vesicle trafficking > Golgi-ER retrograde trafficking > vesicle tethering > COG tethering complex > component COG3 (2); Vesicle trafficking > Golgi-ER retrograde trafficking > vesicle tethering > COG tethering complex > component COG4 (2); Vesicle trafficking > Golgi-ER retrograde trafficking > vesicle tethering > COG tethering complex > component COG5 (2); Vesicle trafficking > Golgi-ER retrograde trafficking > vesicle tethering > COG tethering complex > component COG6 (2); Vesicle trafficking > Golgi-ER retrograde trafficking > vesicle tethering > COG tethering complex > component COG7 (3); Vesicle trafficking > Golgi-ER retrograde trafficking > vesicle tethering > COG tethering complex > component COG8 (3)

Vesicle trafficking > Golgi-ER retrograde trafficking > vesicle tethering > COG tethering complex > component COG1 (2):
- CDE02G3888
- CDE04G2219

Vesicle trafficking > Golgi-ER retrograde trafficking > vesicle tethering > COG tethering complex > component COG2 (1):
- CDE05G1945

Vesicle trafficking > Golgi-ER retrograde trafficking > vesicle tethering > COG tethering complex > component COG3 (2):
- CDE09G1393
- CDE08G1372

Vesicle trafficking > Golgi-ER retrograde trafficking > vesicle tethering > COG tethering complex > component COG4 (2):
- CDE02G1610
- CDE11G0036

Vesicle trafficking > Golgi-ER retrograde trafficking > vesicle tethering > COG tethering complex > component COG5 (2):
CDE02G3161 CDE09G0652

Vesicle trafficking > Golgi-ER retrograde trafficking > vesicle tethering > COG tethering complex > component COG6 (2):
CDE04G2738 CDE07G2068

Vesicle trafficking > Golgi-ER retrograde trafficking > vesicle tethering > COG tethering complex > component COG7 (3):
CDE04G2539 CDE04G0650 CDE04G0004

Vesicle trafficking > Golgi-ER retrograde trafficking > vesicle tethering > COG tethering complex > component COG8 (3):
- CDE05G1717
- CDE05G0360
- CDE05G1481
